Phosphatidyl inositol phosphate pathway
Organism: Pan troglodytes. WikiPathways WP5411.
This pathway was inferred from Homo sapiens pathway WP5411.gpml (WP5411_r139856) with a 100.0% conversion rate.
Classified as: phosphatidylcholine metabolic pathway; phosphoinositide metabolic pathway; glycerophospholipid metabolic pathway

Phosphatidyl inositol pathway- synthesis and degradation of PI and PI-phospatephospholipids

Steps of the pathway (the order is not curated; it follows the arrows of the diagram):
1. 1,2-diacyl-sn-glycero-3-phospho-(1'-myo-inositol) (PI) is converted to PIP[4'] (catalysed by (PI4KA, PI4K2B, PI4K2A (HOGA1), PI4KB); Rhea 19878; EC:2.7.1.67)
2. 1,2-diacyl-sn-glycero-3-phospho-(1'-myo-inositol) (PI) is converted to PIP[3'] (catalysed by (PIK3CB, PIK3C2A, PIK3C2G, PIK3C2B); Rhea 12710; EC:2.7.1.137)
3. PIP[4'] is converted to 1,2-diacyl-sn-glycero-3-phospho-(1'-myo-inositol) (PI) (catalysed by SACM1L; Rhea 55653)
4. PIP[4'] is converted to PIP2[4',5'] (catalysed by (PIP5K1B, PIP5K1C, PIP5K1A); Rhea 14426; EC:2.7.1.68)
5. PIP2[4',5'] is converted to PIP[4'] (catalysed by (FIG4, OCRL, INPP5E, INPP5K, INPP5D); Rhea 22765; EC:3.1.3.36)
6. PIP2[4',5'] is converted to PIP[5'] (catalysed by (PIP4P2, PIP4P1); Rhea 25674; EC:3.1.3.78)
7. PIP2[4',5'] is converted to DG (catalysed by (PLCB1, PLCB3, PLCE1, PLCG1, PLCB4, PLCD4, PLCB2, PLCG2, PLCD3, PLCD1); Rhea 33180; EC:3.1.4.11)
8. PIP2[4',5'] is converted to PIP3[3',4',5'] (catalysed by (IPMK, PIK3CG, PIK3CA, PIK3CB, PIK3CD); Rhea 21293; EC:2.7.1.153)
9. PIP[5'] is converted to PIP2[4',5'] (catalysed by (PIP4K2C, PIP4K2B, PIP4K2A); Rhea 12281; EC:2.7.1.149)
10. PIP3[3',4',5'] is converted to PIP2[4',5'] (catalysed by (TPTE2, PTEN); Rhea 25018; EC:3.1.3.67)
11. PIP3[3',4',5'] is converted to PIP2[3'4'] (catalysed by (INPP5K, INPP5D, FIG4, OCRL, INPP5E); Rhea 25529; EC:3.1.3.86)
12. PIP2[3'4'] is converted to PIP[4'] (catalysed by PTEN)
13. PIP2[3'4'] is converted to PIP[3'] (catalysed by (INPP4B, INPP4A); Rhea 17194; EC:3.1.3.66)
14. PIP[3'] is converted to 1,2-diacyl-sn-glycero-3-phospho-(1'-myo-inositol) (PI) (catalysed by SACM1L; Rhea 12317; EC:3.1.3.64)
15. PIP[3'] is converted to PIP2[3',5'] (catalysed by PIKFYVE; Rhea 13610; EC:2.7.1.150)
16. PIP2[3',5'] is converted to PIP[3'] (catalysed by (FIG4, INPP5E); Rhea 32956)
17. PIP2[3',5'] is converted to PIP[5'] (catalysed by (MTM1, MTMR1, MTMR6, MTMR8, MTMR2); Rhea 39020; EC:3.1.3.95)

Gene products (46): PLCB1, TPTE2, INPP5K, PI4KA, INPP4B, MTM1, MTMR1, PLCB3, PIP5K1B, MTMR6, PLCE1, PLCG1, PIK3CB, PIP4K2C, INPP5D, PI4K2B, MTMR8, PIK3C2A, PLCB4, PLCD4, PIP4P2, PIKFYVE, PIP4P1, PLCB2, PLCG2, PIK3C2G, MTMR2, PLCD3, PIP4K2B, PIK3C2B, IPMK, PIP4K2A, SACM1L, HOGA1, PLCD1, INPP4A, PTEN, PI4KB, FIG4, PIP5K1C, PIP5K1A, PIK3CG, PIK3CA, PIK3CD, OCRL, INPP5E

Small molecules: PIP2[3'4'] (LIPID MAPS LMGP08010006), PIP[5'] (LIPID MAPS LMGP070100B0), DG (LIPID MAPS LMGL02010000), PIP[3'] (LIPID MAPS LMGP07010000), PIP2[3',5'] (LIPID MAPS LMGP08010007), PIP3[3',4',5'] (LIPID MAPS LMGP09010000), 1,2-diacyl-sn-glycero-3-phospho-(1'-myo-inositol) (PI) (LIPID MAPS LMGP06010000), PIP2[4',5'] (LIPID MAPS LMGP08010005), PIP[4'] (LIPID MAPS LMGP070100A0)

Literature for components:
- 1,2-diacyl-sn-glycero-3-phospho-(1'-myo-inositol) (PI): PMID 2988417, 2163656, 2143679, 1362247
- PIP2[4',5']: PMID 22981911, 22374091, 20559679, 20178759, 19324408, 17928411, 17412762, 15922587, 11740936, 10358924
References:
- Meyers RE et al. (1998) Phosphatidylinositol 4-kinases. Assays and product analysis. Methods Mol Biol. PMID 10427554
- Arienti G et al. (1981) Glycerophospholipid metabolism in neuronal and glial cell-enriched fractions. Neurochem Res. PMID 7301041
- Balla T (1998) Phosphatidylinositol 4-kinases. Biochim Biophys Acta. PMID 9838049
- Gamper N et al. (2007) Target-specific PIP(2) signalling: how might it work? J Physiol. PMID 17412762
- Huang CL (2007) Complex roles of PIP2 in the regulation of ion channels and transporters. Am J Physiol Renal Physiol. PMID 17928411
- Graham TR et al. (2011) Coordination of Golgi functions by phosphatidylinositol 4-kinases. Trends Cell Biol. PMID 21282087
- Suh BC et al. (2005) Regulation of ion channels by phosphatidylinositol 4,5-bisphosphate. Curr Opin Neurobiol. PMID 15922587
- Takenawa T et al. (1999) Regulation of phosphatidylinositol 4,5-bisphosphate levels and its roles in cytoskeletal re-organization and malignant transformation. Chem Phys Lipids. PMID 10358924
- Lamers JM et al. (1992) Occurrence and functions of the phosphatidylinositol cycle in the myocardium. Mol Cell Biochem. PMID 1362247
- Gupta CM et al. (1977) Glycerophospholipid synthesis: improved general method and new analogs containing photoactivable groups. Proc Natl Acad Sci U S A. PMID 270675
- Heilmeyer LM Jr et al. (2003) Mammalian phosphatidylinositol 4-kinases. IUBMB Life. PMID 12749687
- Clayton EL et al. (2013) Phosphatidylinositol 4-kinases and PI4P metabolism in the nervous system: roles in psychiatric and neurological diseases. Mol Neurobiol. PMID 23054682
- Thomas JR et al. (1990) Structure, biosynthesis, and function of glycosylphosphatidylinositols. Biochemistry. PMID 2143679
- Sinha RK et al. (2007) Type II phosphatidylinositol 4-kinase(s) in cell signaling cascades. Indian J Biochem Biophys. PMID 18341203
- Holmsen H et al. (1992) Glycerophospholipid metabolism: back to the future. Thromb Res. PMID 1329260
- Gehrmann T et al. (1998) Phosphatidylinositol 4-kinases. Eur J Biochem. PMID 9654085
- Kwiatkowska K (2010) One lipid, multiple functions: how various pools of PI(4,5)P(2) are created in the plasma membrane. Cell Mol Life Sci. PMID 20559679
- Nakagawa Y et al. (1989) The metabolism of glycerophospholipid and its regulation in monocytes and macrophages. Prog Lipid Res. PMID 2694177
- Insall RH et al. (2001) PIP3, PIP2, and cell movement--similar messages, different meanings? Dev Cell. PMID 11740936
- Divecha N (2010) Lipid kinases: charging PtdIns(4,5)P2 synthesis. Curr Biol. PMID 20178759
- Large WA et al. (2009) Role of phosphoinositol 4,5-bisphosphate and diacylglycerol in regulating native TRPC channel proteins in vascular smooth muscle. Cell Calcium. PMID 19324408
- Rameh LE et al. (1997) A new pathway for synthesis of phosphatidylinositol-4,5-bisphosphate. Nature. PMID 9367159
- Downes CP et al. (1990) Inositol lipids and phosphates. Curr Opin Cell Biol. PMID 2163656
- Hirasawa K et al. (1985) Phosphatidylinositol turnover in receptor mechanism and signal transduction. Annu Rev Pharmacol Toxicol. PMID 2988417
- Delage E et al. (2013) Signal transduction pathways involving phosphatidylinositol 4-phosphate and phosphatidylinositol 4,5-bisphosphate: convergences and divergences among eukaryotic kingdoms. Prog Lipid Res. PMID 22981911
- Zhang L et al. (2012) Phosphatidylinositol 4, 5 bisphosphate and the actin cytoskeleton. Subcell Biochem. PMID 22374091